Organism: Bacteroides sp. 2_2_4
Category: Metabolite Pathway / Metabolic
Propagated by homology from SMP0001037

Summary
Fatty acid oxidation is also known as beta-oxidation. Fatty acids are an important energy source because they are anhydrous and can be reduced. Fatty acids are good sources of energy as they yield more energy than carbohydrates. The fatty acid oxidation pathway degrades fatty acids into acetyl-CoA under anaerobic and aerobic conditions. Enzymes of this pathway can process short and long chain fatty acids. The first step in the pathway is the conversion of acyl-CoA to enoyl-CoA. The pathway continues in a cycle, each turn removing two carbon atoms from the input acyl-CoA to produce acetyl-CoA. Each turn also produces NADH.

Reactions among these elements
1. Tetradecanoyl-CoA  + Hydrogen Ion + an oxidized electron-transfer flavoprotein  => Reduced electron-transfer flavoprotein + (2E)-Tetradecenoyl-CoA

Proteins
3-oxoacyl-[acyl-carrier-protein] synthase 2

Genes in the diagram
menB, BSCG_04688, fabF, rimI

Compounds and other labels in the diagram
(2E)-Tetradecenoyl-CoA; 3-Hydroxytetradecanoyl-CoA; 3-Oxotetradecanoyl-CoA; Acetyl-CoA; Adenosine monophosphate; Adenosine triphosphate; an oxidized electron-transfer flavoprotein ; Coenzyme A; Fatty acid; Hydrogen Ion; Lauroyl-CoA; Myristic acid; NAD; NADH; Protein; Reduced electron-transfer flavoprotein; Tetradecanoyl-CoA ; Water

Pathway: Fatty Acid Oxidation (Myristate) (SMP0374542)